# Salvage Pathways of Pyrimidine Deoxyribonucleotides (SMP0478872)

Organism: Sutterella parvirubra YIT 11816
Category: Metabolite Pathway / Metabolic
Propagated by homology from SMP0002073

## Description
The pathway begins with the introduction of deoxycytidine into the cytosol, either through a nupG symporter or a nupC symporter. Once inside it is deaminated when reacting with a water molecule, a hydrogen ion and a deoxycytidine deaminase resulting in the release of an ammonium and a deoxyuridine. Deoxyuridine can also be imported through a nupG symporter or a nupC symporter. Deoxyuridine can react with an ATP through a deoxyuridine kinase resulting in the release of a ADP , a hydrogen ion and a dUMP. Deoxyuridine can also react with a phosphate through a uracil phosphorylase resulting in the release of a uracil and a deoxy-alpha-D-ribose 1-phosphate. This compound in turn reacts with a thymine through a thymidine phosphorylase resulting in the release of a phosphate and a thymidine. Thymidine in turn reacts with an ATP through a thymidine kinase resulting in a release of an ADP, a hydrogen ion and a dTMP

## Proteins
CDP-diacylglycerol--glycerol-3-phosphate 3-phosphatidyltransferase; Molybdopterin synthase catalytic subunit; S-adenosylmethionine:tRNA ribosyltransferase-isomerase; Thioredoxin reductase

## Genes in the diagram
HMPREF9440_00401, HMPREF9440_00335, HMPREF9440_00642, queA, HMPREF9440_00201

## Compounds and other labels in the diagram
5-Thymidylic acid; Adenosine diphosphate; Adenosine triphosphate; Ammonium; Deoxycytidine; Deoxyribose 1-phosphate; Deoxyuridine; Hydrogen Ion; Magnesium; Phosphate; Protein; Thymidine; Thymine; Uracil; Water